L-threonine biosynthesis in Nocardioides eburneiflavus

Class: Amino-acid biosynthesis. Proteins placed by automatic annotation (unreviewed entries).

Sub-pathway: L-threonine from L-aspartate
Step 1 of 5: aspartate kinase (EC 2.7.2.4). Genes: EXE59_02745 (A0A4Z1CIE7)
  L-aspartate + ATP = 4-phospho-L-aspartate + ADP [RHEA:23776]
Step 2 of 5: aspartate-semialdehyde dehydrogenase (EC 1.2.1.11). Genes: asd (EXE59_02740, A0A4Z1C2H7)
  L-aspartate 4-semialdehyde + phosphate + NADP(+) = 4-phospho-L-aspartate + NADPH + H(+) [RHEA:24284]
Step 3 of 5: homoserine dehydrogenase (EC 1.1.1.3). Genes: EXE59_13500 (A0A4Z1C6C4)
  L-homoserine + NAD(+) = L-aspartate 4-semialdehyde + NADH + H(+) [RHEA:15757]
  L-homoserine + NADP(+) = L-aspartate 4-semialdehyde + NADPH + H(+) [RHEA:15761]
Step 4 of 5: homoserine kinase (EC 2.7.1.39). Genes: thrB (EXE59_13510, A0A4Z1C3N4)
  L-homoserine + ATP = O-phospho-L-homoserine + ADP + H(+) [RHEA:13985]
Step 5 of 5: threonine synthase (EC 4.2.3.1). Genes: EXE59_13505 (A0A4Z1CK49)
  O-phospho-L-homoserine + H2O = L-threonine + phosphate [RHEA:10840]
